Organism: Actinokineospora cianjurensis. Proteins placed by automatic annotation (unreviewed entries).

Sub-pathway: UDP-alpha-D-glucuronate from UDP-alpha-D-glucose
Step 1 of 1: UDP-glucose 6-dehydrogenase (EC 1.1.1.22). Genes: CLV68_1092 (A0A421B8P9), CLV68_1975 (A0A421BAU6)
  UDP-alpha-D-glucose + 2 NAD(+) + H2O = UDP-alpha-D-glucuronate + 2 NADH + 3 H(+) [RHEA:23596]

Pathway: UDP-alpha-D-glucuronate biosynthesis (nucleotide-sugar biosynthesis) in Actinokineospora cianjurensis.
